L-phenylalanine biosynthesis in Helicobacter didelphidarum

Class: Amino-acid biosynthesis. Proteins placed by automatic annotation (unreviewed entries).

Sub-pathway: phenylpyruvate from prephenate
Step 1 of 1: prephenate dehydratase (EC 4.2.1.51); chorismate mutase (EC 5.4.99.5). Genes: CQA53_06555 (A0A3D8IL87)
  prephenate + H(+) = 3-phenylpyruvate + CO2 + H2O [RHEA:21648]
  chorismate = prephenate [RHEA:13897]
